UDP-alpha-D-xylose biosynthesis in Streptomyces resistomycificus

Class: Nucleotide-sugar biosynthesis. Proteins placed by automatic annotation (unreviewed entries).

Other members. Genes: ADK37_19720 (A0A0L8L863), ADK37_00130 (A0A0L8M087)
